Pentose phosphate pathway in Planifilum fulgidum DSM 44945
Subsystem of EMBL GEMs Planifilum fulgidum DSM 44945, a genome-scale metabolic model of Planifilum fulgidum DSM 44945. It holds 10 reactions and 9 genes.
The model file names no subsystems; reactions are grouped by the subsystem or pathway that their identifiers have in BiGG, VMH, KEGG or MetaCyc, so a group may be only a fragment of its pathway.

1. 2-dehydro-3-deoxy-phosphogluconate aldolase (EDA), EC 4.1.2.55
   2-Dehydro-3-deoxy-D-gluconate 6-phosphate => Glyceraldehyde 3-phosphate + Pyruvate  (cytosol)
   Genes: WP_092038539.1

2. Transaldolase (TALA), EC 2.2.1.2
   Glyceraldehyde 3-phosphate + Sedoheptulose 7-phosphate <=> D-Erythrose 4-phosphate + D-Fructose 6-phosphate  (cytosol)
   Genes: WP_092036202.1

3. Sedoheptulose 1,7-bisphosphate D-glyceraldehyde-3-phosphate-lyase (FBA3), EC 4.1.2.13
   Sedoheptulose 1,7-bisphosphate <=> Dihydroxyacetone phosphate + D-Erythrose 4-phosphate  (cytosol)
   Genes: WP_092037503.1

4. Transketolase (TKT2), EC 2.2.1.1
   D-Erythrose 4-phosphate + D-Xylulose 5-phosphate <=> D-Fructose 6-phosphate + Glyceraldehyde 3-phosphate  (cytosol)
   Genes: WP_092035415.1 or (WP_092040572.1 and WP_092040574.1)

5. Transketolase (TKT1), EC 2.2.1.1
   Alpha-D-Ribose 5-phosphate + D-Xylulose 5-phosphate <=> Glyceraldehyde 3-phosphate + Sedoheptulose 7-phosphate  (cytosol)
   Genes: WP_092035415.1 or (WP_092040572.1 and WP_092040574.1)

6. Phosphofructokinase (s7p) (PFK_3), EC 2.7.1.11
   ATP + Sedoheptulose 7-phosphate => ADP + H+ + Sedoheptulose 1,7-bisphosphate  (cytosol)

7. Glucose 6 phosphate isomerase (G6PI), EC 5.3.1.9
   D-Glucose 6-phosphate <=> Beta D glucose 6 phosphate  (cytosol)
   Genes: WP_092041341.1

8. Phosphogluconate dehydrogenase (GND), EC 1.1.1.44
   6-Phospho-D-gluconate + NADP+ => CO2 + NADPH + D-Ribulose 5-phosphate  (cytosol)

9. Ribulose 5-phosphate 3-epimerase (RPE), EC 5.1.3.1
   D-Ribulose 5-phosphate <=> D-Xylulose 5-phosphate  (cytosol)
   Genes: WP_092040016.1

10. Ribose-5-phosphate isomerase (RPI), EC 5.3.1.6
   Alpha-D-Ribose 5-phosphate <=> D-Ribulose 5-phosphate  (cytosol)
   Genes: WP_092036241.1